MapMan bin: Cell cycle organisation > mitosis and meiosis > meiotic recombination > meiotic double strand break initiation > meiotic topoisomerase-VI complex > accessory component MIDGET
Species: Glycine max
Database: MapMan bin assignment (PLAZA 5.0)
Identifier: 13.3.5.2.1.3
Parent bin: Cell cycle organisation > mitosis and meiosis > meiotic recombination > meiotic double strand break initiation > meiotic topoisomerase-VI complex

Genes assigned to this bin (2):
- LOC100795660 (DNA-binding protein BIN4)
- LOC100812582 (DNA-binding protein BIN4)
